Biotin metabolism - Trichogramma pretiosum
KEGG pathway tpre00780
Organism: Trichogramma pretiosum (Eukaryotes > Animals > Insects > Hymenoptera)
Genes are placed on KEGG's reference pathway by orthology. The organism may not use every step.
Class: Metabolism > Metabolism of cofactors and vitamins

Reactions
Malonyl-[acp] methyl ester => 3-Ketoglutaryl-[acp] methyl ester. Malonyl-[acp] methyl ester + Malonyl-[acyl-carrier protein] <=> 3-Ketoglutaryl-[acp] methyl ester + CO2 + Acyl-carrier protein (R10115, EC 2.3.1.179). Catalysed by 3-oxoacyl-[acyl-carrier-protein] synthase II: 106649894.
Glutaryl-[acp] methyl ester => 3-Ketopimeloyl-[acp] methyl ester. Glutaryl-[acp] methyl ester + Malonyl-[acyl-carrier protein] <=> 3-Ketopimeloyl-[acp] methyl ester + CO2 + Acyl-carrier protein (R10119, EC 2.3.1.179). Catalysed by 3-oxoacyl-[acyl-carrier-protein] synthase II: 106649894.
Biotin => Biotinyl-5'-AMP. ATP + Biotin <=> Diphosphate + Biotinyl-5'-AMP (R01074, EC 6.3.4.10, 6.3.4.11, 6.3.4.15, 6.3.4.9). Catalysed by biotin---protein ligase: Hcs (106659272).
Biotinyl-5'-AMP => Holo-[carboxylase]. Biotinyl-5'-AMP + Apo-[carboxylase] <=> AMP + Holo-[carboxylase] (R05145, EC 6.3.4.10, 6.3.4.11, 6.3.4.15, 6.3.4.9). Catalysed by biotin---protein ligase: Hcs.
